iYL619_PCP (YeastsModels): Transport, Mitochondrial
Organism: Yarrowia lipolytica CLIB122
105 reactions and 16 genes.

1. 4-Hydroxybenzoate mitochondrial transport
   4-Hydroxybenzoate [cytoplasm] ⇌ 4-Hydroxybenzoate [mitochondrion]

2. glycoaldehyde mitochondrial transport
   Glycolaldehyde [cytoplasm] ⇌ Glycolaldehyde [mitochondrion]

3. O-acetylcarnintine transport into mitochondria via diffusion
   O-Acetylcarnitine [cytoplasm] → O-Acetylcarnitine [mitochondrion]

4. L-carnitine transport out of mitochondria via diffusion
   D-Carnitine [mitochondrion] → D-Carnitine [cytoplasm]

5. carnithine-acetylcarnithine carrier, mitochondrial
   O-Acetylcarnitine [cytoplasm] + D-Carnitine [mitochondrion] → O-Acetylcarnitine [mitochondrion] + D-Carnitine [cytoplasm]
   Genes: YALI0C02431g

6. Isoleucine transport from cytosol to mitochondria
   L-Isoleucine [cytoplasm] → L-Isoleucine [mitochondrion]

7. L-leucine transport from cytosol to mitochondria
   L-Leucine [cytoplasm] → L-Leucine [mitochondrion]

8. O2 transport (diffusion)
   O2 [cytoplasm] ⇌ O2 [mitochondrion]

9. Valine reversible mitochondrial transport via proton symport
   H+ [cytoplasm] + L-Valine [cytoplasm] ⇌ H+ [mitochondrion] + L-Valine [mitochondrion]

10. 10-Formyltetrahydrofolate transport
   10-Formyltetrahydrofolate [cytoplasm] ⇌ 10-Formyltetrahydrofolate [mitochondrion]

11. 2-(alpha-Hydroxyethyl)thiamine diphosphate transport
   2-(alpha-Hydroxyethyl)thiamine diphosphate [cytoplasm] ⇌ 2-(alpha-Hydroxyethyl)thiamine diphosphate [mitochondrion]

12. (S)-3-Hydroxybutanoyl-CoA transport
   (S)-3-Hydroxybutanoyl-CoA [cytoplasm] ⇌ (S)-3-Hydroxybutanoyl-CoA [mitochondrion]

13. 5-Formyltetrahydrofolate transport
   5-Formyltetrahydrofolate [cytoplasm] ⇌ 5-Formyltetrahydrofolate [mitochondrion]

14. Acetoacetyl-CoA transport
   Acetoacetyl-CoA [cytoplasm] ⇌ Acetoacetyl-CoA [mitochondrion]

15. Acetyl-CoA transport
   Acetyl-CoA [cytoplasm] ⇌ Acetyl-CoA [mitochondrion]

16. AMP transport
   AMP [cytoplasm] ⇌ AMP [mitochondrion]

17. Carbamoyl phosphate transport
   Carbamoyl phosphate [cytoplasm] ⇌ Carbamoyl phosphate [mitochondrion]

18. CDPdiacylglycerol, yeast-specific transport
   CDPdiacylglycerol, yeast-specific [cytoplasm] ⇌ CDPdiacylglycerol, yeast-specific [mitochondrion]

19. L-Citrulline transport
   L-Citrulline [cytoplasm] ⇌ L-Citrulline [mitochondrion]

20. Decanoate (n-C10:0) transport
   Decanoate (n-C10:0) [cytoplasm] → Decanoate (n-C10:0) [mitochondrion]

21. Decanoyl-CoA (n-C10:0CoA) transport
   Decanoyl-CoA (n-C10:0CoA) [cytoplasm] ⇌ Decanoyl-CoA (n-C10:0CoA) [mitochondrion]

22. Dodecanoate (n-C12:0) transport
   Dodecanoate (n-C12:0) [cytoplasm] → Dodecanoate (n-C12:0) [mitochondrion]

23. Dodecanoyl-CoA (n-C12:0CoA) transport
   Dodecanoyl-CoA (n-C12:0CoA) [cytoplasm] ⇌ Dodecanoyl-CoA (n-C12:0CoA) [mitochondrion]

24. Dihydrolipoamide transport
   Dihydrolipoamide [cytoplasm] ⇌ Dihydrolipoamide [mitochondrion]

25. Deamino-NAD+ transport
   Deamino-NAD+ [cytoplasm] ⇌ Deamino-NAD+ [mitochondrion]

26. Flavin adenine dinucleotide oxidized transport
   FAD [cytoplasm] ⇌ FAD [mitochondrion]

27. L-Glutamate 5-semialdehyde transport
   L-Glutamate 5-semialdehyde [cytoplasm] ⇌ L-Glutamate 5-semialdehyde [mitochondrion]

28. Glutaryl-CoA transport
   Glutaryl-CoA [cytoplasm] ⇌ Glutaryl-CoA [mitochondrion]

29. H+ transport
   H+ [cytoplasm] ⇌ H+ [mitochondrion]

30. Hexadecenoyl-CoA (n-C16:1CoA) transport
   Hexadecenoyl-CoA (n-C16:1CoA) [cytoplasm] → Hexadecenoyl-CoA (n-C16:1CoA) [mitochondrion]

31. hexacosanoate (n-C26:0) transport
   hexacosanoate (n-C26:0) [cytoplasm] → hexacosanoate (n-C26:0) [mitochondrion]

32. Hexacosanoyl-CoA (n-C26:0CoA) transport
   Hexacosanoyl-CoA (n-C26:0CoA) [cytoplasm] ⇌ Hexacosanoyl-CoA (n-C26:0CoA) [mitochondrion]

33. Lipoamide transport
   Lipoamide [cytoplasm] ⇌ Lipoamide [mitochondrion]

34. 5,10-Methenyltetrahydrofolate transport
   5,10-Methenyltetrahydrofolate [cytoplasm] ⇌ 5,10-Methenyltetrahydrofolate [mitochondrion]

35. 5,10-Methylenetetrahydrofolate transport
   5,10-Methylenetetrahydrofolate [cytoplasm] ⇌ 5,10-Methylenetetrahydrofolate [mitochondrion]

36. Nicotinamide adenine dinucleotide transport
   NAD+ [cytoplasm] ⇌ NAD+ [mitochondrion]

37. Nicotinamide adenine dinucleotide - reduced transport
   NADH [cytoplasm] ⇌ NADH [mitochondrion]

38. Nicotinamide adenine dinucleotide phosphate transport
   NADP+ [cytoplasm] ⇌ NADP+ [mitochondrion]

39. Nicotinamide adenine dinucleotide phosphate - reduced transport
   NADPH [cytoplasm] ⇌ NADPH [mitochondrion]

40. Nicotinate D-ribonucleotide transport
   Nicotinate D-ribonucleotide [cytoplasm] ⇌ Nicotinate D-ribonucleotide [mitochondrion]

41. Octanoyl-CoA (n-C8:0CoA) transport
   Octanoyl-CoA (n-C8:0CoA) [cytoplasm] ⇌ Octanoyl-CoA (n-C8:0CoA) [mitochondrion]

42. Octadecynoyl-CoA (n-C18:2CoA) transport
   Octadecynoyl-CoA (n-C18:2CoA) [cytoplasm] ⇌ Octadecynoyl-CoA (n-C18:2CoA) [mitochondrion]

43. octanoate (n-C8:0) transport
   octanoate (n-C8:0) [cytoplasm] → octanoate (n-C8:0) [mitochondrion]

44. Octadecenoyl-CoA (n-C18:1CoA) transport
   Octadecenoyl-CoA (n-C18:1CoA) [cytoplasm] ⇌ Octadecenoyl-CoA (n-C18:1CoA) [mitochondrion]

45. Palmitoyl-CoA (n-C16:0CoA) transport
   Palmitoyl-CoA (n-C16:0CoA) [cytoplasm] ⇌ Palmitoyl-CoA (n-C16:0CoA) [mitochondrion]

46. Diphosphate transport
   Diphosphate [cytoplasm] ⇌ Diphosphate [mitochondrion]

47. Stearoyl-CoA (n-C18:0CoA) transport
   Stearoyl-CoA (n-C18:0CoA) [cytoplasm] ⇌ Stearoyl-CoA (n-C18:0CoA) [mitochondrion]

48. Succinyl-CoA transport
   Succinyl-CoA [cytoplasm] ⇌ Succinyl-CoA [mitochondrion]

49. Tetradecanoyl-CoA (n-C14:0CoA) transport
   Tetradecanoyl-CoA (n-C14:0CoA) [cytoplasm] ⇌ Tetradecanoyl-CoA (n-C14:0CoA) [mitochondrion]

50. Tetradecenoyl-CoA (n-C14:1CoA) transport
   Tetradecenoyl-CoA (n-C14:1CoA) [cytoplasm] ⇌ Tetradecenoyl-CoA (n-C14:1CoA) [mitochondrion]

51. 5,6,7,8-Tetrahydrofolate transport
   5,6,7,8-Tetrahydrofolate [cytoplasm] ⇌ 5,6,7,8-Tetrahydrofolate [mitochondrion]

52. tetracosanoate (n-C24:0) transport
   tetracosanoate (n-C24:0) [cytoplasm] → tetracosanoate (n-C24:0) [mitochondrion]

53. tetracosanoyl-CoA  (n-C24:0CoA) transport
   tetracosanoyl-CoA (n-C24:0CoA) [cytoplasm] ⇌ tetracosanoyl-CoA (n-C24:0CoA) [mitochondrion]

54. fatty acid transport
   tetradecanoate (n-C14:0) [cytoplasm] → tetradecanoate (n-C14:0) [mitochondrion]

55. Thiamine diphosphate transport, mitochondria
   Thiamine diphosphate [cytoplasm] → Thiamine diphosphate [mitochondrion]
   Genes: YALI0F20262g

56. Riboflavin reversible mitochondrial transport
   Riboflavin [cytoplasm] ⇌ Riboflavin [mitochondrion]

57. protoporphyrinogen IX mitochondrial transport
   Protoporphyrinogen IX [cytoplasm] ⇌ Protoporphyrinogen IX [mitochondrion]

58. phosphate transporter, mitochondrial
   H+ [cytoplasm] + Phosphate [cytoplasm] ⇌ H+ [mitochondrion] + Phosphate [mitochondrion]
   Genes: YALI0C05753g

59. ornithine mitochondrial transport via proton antiport
   H+ [cytoplasm] + Ornithine [mitochondrion] ⇌ H+ [mitochondrion] + Ornithine [cytoplasm]
   Genes: YALI0D06798g

60. Octadecynoate (n-C18:2) transport in via uniport
   octadecadienoate (n-C18:2) [cytoplasm] → octadecadienoate (n-C18:2) [mitochondrion]

61. Octadecanoate (n-C18:0) transport in via uniport
   octadecanoate (n-C18:0) [cytoplasm] → octadecanoate (n-C18:0) [mitochondrion]

62. Octadecenoate (n-C18:1) transport in via uniport
   octadecenoate (n-C18:1) [cytoplasm] → octadecenoate (n-C18:1) [mitochondrion]

63. oxaloacetate transport, mitochondrial
   H+ [cytoplasm] + Oxaloacetate [cytoplasm] ⇌ H+ [mitochondrion] + Oxaloacetate [mitochondrion]
   Genes: YALI0E04048g

64. NMN mitochondrial transport via proton symport
   H+ [cytoplasm] + NMN [cytoplasm] ⇌ H+ [mitochondrion] + NMN [mitochondrion]

65. NH3 mitochondrial transport
   Ammonium [cytoplasm] ⇌ Ammonium [mitochondrion]

66. D-lactate transport, mitochondrial
   H+ [cytoplasm] + D-Lactate [cytoplasm] ⇌ H+ [mitochondrion] + D-Lactate [mitochondrion]

67. D-lactate/pyruvate antiport, mitochondrial
   D-Lactate [cytoplasm] + Pyruvate [mitochondrion] ⇌ D-Lactate [mitochondrion] + Pyruvate [cytoplasm]

68. pyruvate mitochondrial transport via proton symport
   H+ [cytoplasm] + Pyruvate [cytoplasm] ⇌ H+ [mitochondrion] + Pyruvate [mitochondrion]

69. all-trans-hexaprenyl diphosphate transport, mitochondrial
   all-trans-Hexaprenyl diphosphate [cytoplasm] ⇌ all-trans-Hexaprenyl diphosphate [mitochondrion]

70. Hexadecanoate (n-C16:0) transport in via uniport
   Hexadecanoate (n-C16:0) [cytoplasm] → Hexadecanoate (n-C16:0) [mitochondrion]

71. hexadecenoate (n-C16:1) transport in via uniport
   Hexadecenoate (n-C16:1) [cytoplasm] → Hexadecenoate (n-C16:1) [mitochondrion]

72. H2O transport, mitochondrial
   H2O [cytoplasm] ⇌ H2O [mitochondrion]

73. glycerol-3-phosphate shuttle
   Glycerol 3-phosphate [cytoplasm] → Glycerol 3-phosphate [mitochondrion]

74. glycine mitochondrial transport via proton symport
   Glycine [cytoplasm] + H+ [cytoplasm] ⇌ Glycine [mitochondrion] + H+ [mitochondrion]

75. Glutamate transport (uniporter), mitochondrial
   L-Glutamate [cytoplasm] → L-Glutamate [mitochondrion]
   Genes: YALI0D26147g

76. Dihydropteroate mitochondrial transport via diffusion
   Dihydropteroate [cytoplasm] ⇌ Dihydropteroate [mitochondrion]

77. dihydroxyacetone phosphate transport, mitochondrial
   Dihydroxyacetone phosphate [mitochondrion] → Dihydroxyacetone phosphate [cytoplasm]

78. dhnpt mitochondrial transport
   Dihydroneopterin [cytoplasm] ⇌ Dihydroneopterin [mitochondrion]

79. CoA transporter (mitochondrial), irreversible
   CoA [cytoplasm] → CoA [mitochondrion]
   Genes: YALI0F15433g

80. CO2 transport (diffusion), mitochondrial
   CO2 [cytoplasm] ⇌ CO2 [mitochondrion]

81. CTP/CMP antiport
   CMP [mitochondrion] → CMP [cytoplasm]
   Genes: YALI0F05500g

82. ADP/ATP transporter, mitochondrial
   ADP [cytoplasm] + H+ [cytoplasm] + ATP [mitochondrion] → ADP [mitochondrion] + H+ [mitochondrion] + ATP [cytoplasm]
   Genes: YALI0F19712g and YALI0A10659g

83. S-Adenosyl-L-methionine reversible transport, mitochondrial
   S-Adenosyl-L-methionine [cytoplasm] ⇌ S-Adenosyl-L-methionine [mitochondrion]
   Genes: YALI0C19195g

84. 2-oxodicarboylate transporter, mitochondrial
   2-Oxoglutarate [mitochondrion] ⇌ 2-Oxoglutarate [cytoplasm]
   Genes: YALI0D02629g

85. S-adenosyl-L-homocysteine reversible transport, mitochondrial
   S-Adenosyl-L-homocysteine [cytoplasm] ⇌ S-Adenosyl-L-homocysteine [mitochondrion]

86. acetaldehyde mitochondrial diffusion
   Acetaldehyde [mitochondrion] ⇌ Acetaldehyde [cytoplasm]

87. acetate transport, mitochondrial
   Acetate [cytoplasm] ⇌ Acetate [mitochondrion]

88. 5-Aminolevulinate mitochondrial transport
   5-Amino-4-oxopentanoate [cytoplasm] ⇌ 5-Amino-4-oxopentanoate [mitochondrion]

89. 4-Aminobenzoate mitochondrial transport via diffusion
   4-Aminobenzoate [cytoplasm] ⇌ 4-Aminobenzoate [mitochondrion]

90. 3-Octaprenyl-4-hydroxybenzoate mitochondrial transport
   3-Hexaprenyl-4-hydroxybenzoate [cytoplasm] ⇌ 3-Hexaprenyl-4-hydroxybenzoate [mitochondrion]

91. 3-Methyl-2-oxopentanoate transport, diffusion, mitochondrial
   (S)-3-Methyl-2-oxopentanoate [cytoplasm] ⇌ (S)-3-Methyl-2-oxopentanoate [mitochondrion]

92. 3-methyl-2-oxobutanoate transport, diffusion, mitochondrial
   3-Methyl-2-oxobutanoate [cytoplasm] ⇌ 3-Methyl-2-oxobutanoate [mitochondrion]

93. 3-Hexaprenyl-4,5-dihydroxybenzoate transport, mitochondrial
   3-Hexaprenyl-4,5-dihydroxybenzoate [cytoplasm] ⇌ 3-Hexaprenyl-4,5-dihydroxybenzoate [mitochondrion]

94. 2-oxoadipate transport out of mitochondria via diffusion
   2-Oxoadipate [mitochondrion] → 2-Oxoadipate [cytoplasm]

95. 2obut transporter (mitochondrial)
   2-Oxobutanoate [cytoplasm] ⇌ 2-Oxobutanoate [mitochondrion]

96. L-lactate transport, mitochondrial
   H+ [cytoplasm] + L-Lactate [cytoplasm] ⇌ H+ [mitochondrion] + L-Lactate [mitochondrion]

97. iron (II) uptake (mitochondrial)
   Fe2+ [cytoplasm] → Fe2+ [mitochondrion]

98. iron (II) transport
   Fe2+ [mitochondrion] → Fe2+ [cytoplasm]

99. fumarate reductase, cytosolic/mitochondrial
   FADH2 [mitochondrion] + Fumarate [cytoplasm] → FAD [mitochondrion] + Succinate [cytoplasm]
   Genes: YALI0D11374g

100. succinate-fumarate transport, mitochondrial
   Fumarate [mitochondrion] + Succinate [cytoplasm] → Fumarate [cytoplasm] + Succinate [mitochondrion]
   Genes: YALI0B03344g and YALI0E34672g

101. succinate transport, mitochondrial
   Phosphate [mitochondrion] + Succinate [cytoplasm] → Phosphate [cytoplasm] + Succinate [mitochondrion]
   Genes: YALI0B03344g

102. Isocitrate transport
   Isocitrate [cytoplasm] ⇌ Isocitrate [mitochondrion]

103. citrate transport, mitochondrial
   Citrate [cytoplasm] + Isocitrate [mitochondrion] ⇌ Citrate [mitochondrion] + Isocitrate [cytoplasm]
   Genes: YALI0F26323g

104. citrate transport, mitochondrial
   Citrate [cytoplasm] + L-Malate [mitochondrion] ⇌ Citrate [mitochondrion] + L-Malate [cytoplasm]
   Genes: YALI0F26323g

105. malate transport, mitochondrial
   L-Malate [cytoplasm] + Phosphate [mitochondrion] ⇌ L-Malate [mitochondrion] + Phosphate [cytoplasm]
   Genes: YALI0B03344g